Peptidoglycan recycling in Aquicella lusitana

Class: Cell wall biogenesis. Proteins placed by automatic annotation (unreviewed entries).

Member: anhydro-N-acetylmuramic acid kinase (EC 2.7.1.170). Genes: anmK (C8D86_11844, A0A370GEN1)
  1,6-anhydro-N-acetyl-beta-muramate + ATP + H2O = N-acetyl-D-muramate 6-phosphate + ADP + H(+) [RHEA:24952]
Member: UDP-N-acetylmuramate L-alanyl-gamma-D-glutamyl-meso-2,6-diaminoheptanedioate ligase (EC 6.3.2.45). Genes: mpl (C8D86_1266, A0A370GBI1)
  UDP-N-acetyl-alpha-D-muramate + L-alanyl-gamma-D-glutamyl-meso-2,6-diaminopimelate + ATP = UDP-N-acetyl-alpha-D-muramoyl-L-alanyl-gamma-D-glutamyl-meso-2,6-diaminopimelate + ADP + phosphate + H(+) [RHEA:29563]
Other members. Genes: nagZ (C8D86_10645, A0A370GRA3)
